EMBL GEMs Weeksella virosa DSM 16922: Aromatic Compounds Degradation, B Ketoadipate pathway
Organism: Weeksella virosa DSM 16922
6 reactions and 1 gene.
The model file names no subsystems; reactions are grouped by the subsystem or pathway that their identifiers have in BiGG, VMH, KEGG or MetaCyc, so a group may be only a fragment of its pathway.

1. Dehydroshikimate dehydratase, EC 4.2.1.118
   3-Dehydroshikimate => H2O + 3,4-Dihydroxybenzoate  (cytosol)

2. Protocatechuate 3 4 dioxygenase, EC 1.13.11.3
   O2 + 3,4-Dihydroxybenzoate => 2 H+ + Cis,cis-Butadiene-1,2,4-tricarboxylate  (cytosol)

3. MUCCY kt, EC 5.5.1.2
   H+ + Cis,cis-Butadiene-1,2,4-tricarboxylate => 4-Carboxymuconolactone  (cytosol)

4. 4CMLCL kt, EC 4.1.1.44
   H+ + 4-Carboxymuconolactone => CO2 + 5-Oxo-4,5-dihydrofuran-2-acetate  (cytosol)

5. 3-oxoadipate enol-lactone hydrolase, EC 3.1.1.24
   H2O + 5-Oxo-4,5-dihydrofuran-2-acetate => H+ + 3-Oxoadipate  (cytosol)
   Genes: WP_013599067.1

6. 3-oxoadipate CoA-transferase, EC 2.8.3.6
   Succinyl-CoA + 3-Oxoadipate => 3-Oxoadipyl-CoA + Succinate  (cytosol)